MapMan bin: RNA processing > RNA surveillance > mRNA deadenylation-dependent decay > mRNA deadenylation > CCR4-NOT complex > component NOT2
Species: Brachypodium distachyon
Database: MapMan bin assignment (PLAZA 5.0)
Identifier: 16.4.2.1.2.4
Parent bin: RNA processing > RNA surveillance > mRNA deadenylation-dependent decay > mRNA deadenylation > CCR4-NOT complex

Genes assigned to this bin (2):
- LOC100844143 (probable NOT transcription complex subunit VIP2)
- LOC100843655 (probable NOT transcription complex subunit VIP2)
